Organism: Lampropedia puyangensis. Proteins placed by automatic annotation (unreviewed entries).

Member: UDP-N-acetylglucosamine diphosphorylase (EC 2.7.7.23); glucosamine-1-phosphate N-acetyltransferase (EC 2.3.1.157). Genes: glmU (E9531_11405, A0A4S8EZZ6)
  N-acetyl-alpha-D-glucosamine 1-phosphate + UTP + H(+) = UDP-N-acetyl-alpha-D-glucosamine + diphosphate [RHEA:13509]
  alpha-D-glucosamine 1-phosphate + acetyl-CoA = N-acetyl-alpha-D-glucosamine 1-phosphate + CoA + H(+) [RHEA:13725]
Member: UDP-3-O-(3-hydroxymyristoyl)glucosamine N-acyltransferase (EC 2.3.1.191). Genes: lpxD (E9531_06040, A0A4S8F8B8)
  a UDP-3-O-[(3R)-3-hydroxyacyl]-alpha-D-glucosamine + a (3R)-hydroxyacyl-[ACP] = a UDP-2-N,3-O-bis[(3R)-3-hydroxyacyl]-alpha-D-glucosamine + holo-[ACP] + H(+) [RHEA:53836]
Member: lipid-A-disaccharide synthase (EC 2.4.1.182). Genes: lpxB (E9531_06025, A0A4S8F9C0)
  a lipid X + a UDP-2-N,3-O-bis[(3R)-3-hydroxyacyl]-alpha-D-glucosamine = a lipid A disaccharide + UDP + H(+) [RHEA:67828]

Pathway: LPS lipid A biosynthesis (bacterial outer membrane biogenesis) in Lampropedia puyangensis.
